DUMP biosynthesis in Enemella dayhoffiae

Class: Pyrimidine metabolism. Proteins placed by automatic annotation (unreviewed entries).

Sub-pathway: dUMP from dCTP
Step 1 of 1: dCTP deaminase (dUMP-forming) (EC 3.5.4.30). Genes: dcd (CGZ93_14670, A0A255GS63)
  dCTP + 2 H2O = dUMP + NH4(+) + diphosphate [RHEA:19205]

Sub-pathway: dUMP from dCTP (dUTP route)
Step 2 of 2: dUTP diphosphatase (EC 3.6.1.23). Genes: dut (CGZ93_08660, A0A255H319)
  dUTP + H2O = dUMP + diphosphate + H(+) [RHEA:10248]
